KBase model GCF_000263195.1: Valine, leucine and isoleucine biosynthesis
Organism: Emticicia oligotrophica DSM 17448
8 reactions and 5 genes.
The model file names no subsystems; reactions are grouped by the subsystem or pathway that their identifiers have in BiGG, VMH, KEGG or MetaCyc, so a group may be only a fragment of its pathway.

1. (S)-2-Aceto-2-hydroxybutanoate:NADP+ oxidoreductase (isomerizing) (rxn03436_c0), EC 1.1.1.86, 5.4.99.3
   2-Aceto-2-hydroxybutanoate ⇌ (R)-3-Hydroxy-3-methyl-2-oxopentanoate  (cytosol)
   Genes: EMTOL_RS07340

2. (R)-2,3-Dihydroxy-3-methylpentanoate:NADP+ oxidoreductase (isomerizing) (rxn03435_c0), EC 1.1.1.86
   NADP + 2,3-Dihydroxy-3-methylvalerate ⇌ NADPH + H+ + (R)-3-Hydroxy-3-methyl-2-oxopentanoate  (cytosol)
   Genes: EMTOL_RS07340

3. 3-Isopropylmalate hydro-lyase (rxn02811_c0), EC 4.2.1.33
   3-Isopropylmalate ⇌ H2O + 2-Isopropylmaleate  (cytosol)
   Genes: EMTOL_RS06870 or EMTOL_RS06875 or (EMTOL_RS06870 and EMTOL_RS06875)

4. 2-Isopropylmalate hydro-lyase (rxn02789_c0), EC 4.2.1.33
   2-Isopropylmalate ⇌ H2O + 2-Isopropylmaleate  (cytosol)
   Genes: EMTOL_RS06870 or EMTOL_RS06875 or (EMTOL_RS06870 and EMTOL_RS06875)

5. 3-Isopropylmalate:NAD+ oxidoreductase (rxn03062_c0), EC 1.1.1.85
   NAD + 3-Isopropylmalate ⇌ NADH + H+ + 2-isopropyl-3-oxosuccinate  (cytosol)
   Genes: EMTOL_RS06860

6. (R)-2,3-Dihydroxy-3-methylpentanoate hydro-lyase (rxn03437_c0), EC 4.2.1.9
   2,3-Dihydroxy-3-methylvalerate → H2O + 3MOP  (cytosol)
   Genes: EMTOL_RS07325

7. (R)-2,3-Dihydroxy-3-methylbutanoate:NADP+ oxidoreductase (isomerizing) (rxn03068_c0), EC 1.1.1.86
   NADP + 2,3-Dihydroxy-isovalerate ⇌ NADPH + H+ + 2-Oxo-3-hydroxyisovalerate  (cytosol)
   Genes: EMTOL_RS07340

8. acetyl-CoA:3-methyl-2-oxobutanoate C-acetyltransferase (thioester-hydrolysing, carboxymethyl-forming) (rxn00902_c0), EC 2.3.3.13, 4.1.3.12
   H2O + Acetyl-CoA + 3-Methyl-2-oxobutanoate → CoA + H+ + 2-Isopropylmalate  (cytosol)

Genes: EMTOL_RS07340, EMTOL_RS06870, EMTOL_RS06875, EMTOL_RS06860, EMTOL_RS07325